Organism: Desulfoplanes formicivorans. Proteins placed by automatic annotation (unreviewed entries).

Sub-pathway: phosphatidylethanolamine from CDP-diacylglycerol
Step 2 of 2: phosphatidylserine decarboxylase (EC 4.1.1.65). Genes: psd (DPF_1836, A0A194AJ72)
  a 1,2-diacyl-sn-glycero-3-phospho-L-serine + H(+) = a 1,2-diacyl-sn-glycero-3-phosphoethanolamine + CO2 [RHEA:20828]

Pathway: phosphatidylethanolamine biosynthesis (phospholipid metabolism) in Desulfoplanes formicivorans.
